# Protein biosynthesis > organelle machinery > mitochondrial ribosome > small ribosomal subunit proteome > component mtRPS17

Organism: Digitaria exilis
Source: MapMan bin assignment (PLAZA 5.0)

Genes assigned to this bin (3):
- Dexi6B01G0013250
- Dexi7A01G0016300
- Dexi6A01G0014940

Identifier: 17.7.1.2.15
Parent bin: Protein biosynthesis > organelle machinery > mitochondrial ribosome > small ribosomal subunit proteome
